Thiamine metabolism - Agaricus bisporus var. burnettii JB137-S8
KEGG pathway abp00730
Organism: Agaricus bisporus var. burnettii JB137-S8 (Eukaryotes > Fungi > Basidiomycetes > Agaricomycetes)
Projected from a reference pathway through KEGG orthologs, so not all of it need apply to this organism.
Class: Metabolism > Metabolism of cofactors and vitamins

[Thiamine biosynthesis, pyridoxal-5P => TMP/thiamine/TPP (module M00898, partly present)]
(1) Glycine + NAD+ => ADP-5-ethyl-4-methylthiazole-2-carboxylate. NAD+ + Glycine + [Protein]-L-cysteine <=> ADP-5-ethyl-4-methylthiazole-2-carboxylate + Nicotinamide + [Protein]-dehydroalanine + 3 H2O (R10685, EC 2.4.2.60). Catalysed by cysteine-dependent adenosine diphosphate thiazole synthase: AGABI1DRAFT_40074 (AGABI1DRAFT40074).
(2) ADP-5-ethyl-4-methylthiazole-2-carboxylate => 2-(2-Carboxy-4-methylthiazol-5-yl)ethyl phosphate. Reaction R10711. No gene is listed for this step.
(3) New starting compound: Pyridoxal phosphate => 4-Amino-2-methyl-5-(phosphooxymethyl)pyrimidine. Reaction R10686. No gene is listed for this step.
(4) 4-Amino-2-methyl-5-(phosphooxymethyl)pyrimidine => 4-Amino-5-hydroxymethyl-2-methylpyrimidine diphosphate. ATP + 4-Amino-2-methyl-5-(phosphooxymethyl)pyrimidine <=> ADP + 4-Amino-5-hydroxymethyl-2-methylpyrimidine diphosphate (R04509, EC 2.7.4.7). Catalysed by hydroxymethylpyrimidine/phosphomethylpyrimidine kinase / thiaminase: AGABI1DRAFT_104926 (AGABI1DRAFT104926).
(5) 4-Amino-5-hydroxymethyl-2-methylpyrimidine diphosphate + 2-(2-Carboxy-4-methylthiazol-5-yl)ethyl phosphate => Thiamin monophosphate. 4-Amino-5-hydroxymethyl-2-methylpyrimidine diphosphate + 2-(2-Carboxy-4-methylthiazol-5-yl)ethyl phosphate <=> Thiamin monophosphate + Diphosphate + CO2 (R10712, EC 2.5.1.3). Catalysed by thiamine-phosphate diphosphorylase / hydroxyethylthiazole kinase: AGABI1DRAFT_80488 (AGABI1DRAFT80488).
(6) Thiamin monophosphate => Thiamine. Thiamin monophosphate + H2O <=> Thiamine + Orthophosphate (R02135, EC 3.1.3.2). Catalysed by low molecular weight phosphotyrosine protein phosphatase: AGABI1DRAFT_88519 (AGABI1DRAFT88519).
(7) Thiamine => Thiamin diphosphate. Reaction R00619. No gene is listed for this step.

[Further reactions]
* 5-(2-Hydroxyethyl)-4-methylthiazole => 4-Methyl-5-(2-phosphooxyethyl)thiazole. ATP + 5-(2-Hydroxyethyl)-4-methylthiazole <=> ADP + 4-Methyl-5-(2-phosphooxyethyl)thiazole (R04448, EC 2.7.1.50). Catalysed by thiamine-phosphate diphosphorylase / hydroxyethylthiazole kinase: AGABI1DRAFT_80488.
* 4-Amino-5-hydroxymethyl-2-methylpyrimidine => 4-Amino-2-methyl-5-(phosphooxymethyl)pyrimidine. ATP + 4-Amino-5-hydroxymethyl-2-methylpyrimidine <=> ADP + 4-Amino-2-methyl-5-(phosphooxymethyl)pyrimidine (R03471, EC 2.7.1.49). Catalysed by hydroxymethylpyrimidine/phosphomethylpyrimidine kinase / thiaminase: AGABI1DRAFT_104926.
* 4-Amino-5-hydroxymethyl-2-methylpyrimidine diphosphate + 4-Methyl-5-(2-phosphooxyethyl)thiazole => Thiamin monophosphate. 4-Amino-5-hydroxymethyl-2-methylpyrimidine diphosphate + 4-Methyl-5-(2-phosphooxyethyl)thiazole <=> Diphosphate + Thiamin monophosphate (R03223, EC 2.5.1.3). Catalysed by thiamine-phosphate diphosphorylase / hydroxyethylthiazole kinase: AGABI1DRAFT_80488.
* Thiamin diphosphate => Thiamin triphosphate. Thiamin diphosphate + ADP <=> Thiamin triphosphate + AMP (R11319, EC 2.7.4.3). Catalysed by adenylate kinase: AGABI1DRAFT_111631 (AGABI1DRAFT111631).
* Thiamine => 4-Amino-5-hydroxymethyl-2-methylpyrimidine + 5-(2-Hydroxyethyl)-4-methylthiazole. Thiamine + H2O <=> 4-Amino-5-hydroxymethyl-2-methylpyrimidine + 5-(2-Hydroxyethyl)-4-methylthiazole + H+ (R02133, EC 3.5.99.2). Catalysed by hydroxymethylpyrimidine/phosphomethylpyrimidine kinase / thiaminase: AGABI1DRAFT_104926.
* N-Formyl-4-amino-5-aminomethyl-2-methylpyrimidine => 4-Amino-5-aminomethyl-2-methylpyrimidine. N-Formyl-4-amino-5-aminomethyl-2-methylpyrimidine + H2O <=> 4-Amino-5-aminomethyl-2-methylpyrimidine + Formate (R11313, EC 3.5.1.-). Catalysed by formylaminopyrimidine deformylase / aminopyrimidine aminohydrolase: AGABI1DRAFT_130483 (AGABI1DRAFT130483).
* 4-Amino-5-aminomethyl-2-methylpyrimidine => 4-Amino-5-hydroxymethyl-2-methylpyrimidine. 4-Amino-5-aminomethyl-2-methylpyrimidine + H2O <=> 4-Amino-5-hydroxymethyl-2-methylpyrimidine + Ammonia (R09993, EC 3.5.99.2, 3.5.99.-). Catalysed by hydroxymethylpyrimidine/phosphomethylpyrimidine kinase / thiaminase: AGABI1DRAFT_104926; formylaminopyrimidine deformylase / aminopyrimidine aminohydrolase: AGABI1DRAFT_130483.
* [Enzyme]-cysteine + L-Cysteine => [Enzyme]-S-sulfanylcysteine. [Enzyme]-cysteine + L-Cysteine <=> [Enzyme]-S-sulfanylcysteine + L-Alanine (R07460, EC 2.8.1.7). Catalysed by cysteine desulfurase: AGABI1DRAFT_33677 (AGABI1DRAFT33677).
